# Solute transport > carrier-mediated transport > ZIP family > metal cation transporter (ZIP13)

Organism: Prasinoderma coloniale
Source: MapMan bin assignment (PLAZA 5.0)

Genes assigned to this bin (1):
- PRCOL_00003523

Identifier: 24.2.11.2
Parent bin: Solute transport > carrier-mediated transport > ZIP family
